16bestgem Chordaria linearis: glycine cleavage
Organism: Chordaria linearis
3 reactions and 12 genes.

reaction | equation | compartment | EC | gene rule | PMID
GCVP-RXN: P-protein | glycine + a [glycine-cleavage complex H protein] N6-[(R)-lipoyl]-L-lysine + H+ <-> a [glycine-cleavage complex H protein] N6-aminomethyldihydrolipoyl-L-lysine + CO2 | cytosol | - | (C_linearis_contig35_9002_1) or (C_linearis_contig8_15638_1) or (C_linearis_contig3_7710_1) or (C_linearis_contig13_2481_1) or (C_linearis_contig18_4325_1) | -
GCVT-RXN: S-aminomethyldihydrolipoylprotein:(6S)-tetrahydrofolate aminomethyltransferase (ammonia-forming) | a [glycine-cleavage complex H protein] N6-aminomethyldihydrolipoyl-L-lysine + a tetrahydrofolate <-> a [glycine-cleavage complex H protein] N6-dihydrolipoyl-L-lysine + a 5,10-methylenetetrahydrofolate + ammonium | cytosol | - | (C_linearis_contig89_16406_1) or (C_linearis_contig7_14528_1) or (C_linearis_contig13_2290_1) or (C_linearis_contig71_14793_1) | -
RXN-8629 | a [glycine-cleavage complex H protein] N6-dihydrolipoyl-L-lysine + NAD+ <-> a [glycine-cleavage complex H protein] N6-[(R)-lipoyl]-L-lysine + NADH + H+ | cytosol | - | (C_linearis_contig3_7710_1) or (C_linearis_contig56_12592_1) or (C_linearis_contig3_7528_1) or (C_linearis_contig36_9089_1) | -